Enterobacter kobei AZ3a

Carbohydrate-active enzymes of this genome, by CAZy family (locus or protein name [GenBank protein]).
Taxonomy ID: 208224
Lineage: cellular organisms; Bacteria; Pseudomonadati; Pseudomonadota; Gammaproteobacteria; Enterobacterales; Enterobacteriaceae; Enterobacter; Enterobacter cloacae complex
Glycoside Hydrolases (GH) in 79 proteins; GlycosylTransferases (GT) in 40 proteins; Carbohydrate Esterases (CE) in 7 proteins; Auxiliary Activitys (AA) in 1 proteins; Carbohydrate-Binding Modules (CBM) in 14 proteins

GH1 (5): ACS9E2_16290 [YDJ74676.1]; ACS9E2_00245 [YDJ75867.1]; ACS9E2_18355 (BglA) [YDJ75058.1]; ACS9E2_17630 [YDJ74921.1]; ACS9E2_07030 [YDJ77124.1]
GH2 (1): ACS9E2_05260 [YDJ76799.1]
GH3 (3): ACS9E2_09265 [YDJ77544.1]; ACS9E2_14955 (BglX) [YDJ74431.1]; ACS9E2_08615 (NagZ) [YDJ77965.1]
GH4 (4): ACS9E2_00100 [YDJ75839.1]; ACS9E2_09045 [YDJ77503.1]; ACS9E2_16520 [YDJ74720.1]; ACS9E2_22670 [YDJ78212.1]
GH5 (1): ACS9E2_02575 [YDJ76290.1]
GH8 (2): ACS9E2_21310 [YDJ78092.1]; ACS9E2_21270 (BcsZ) [YDJ78091.1]
GH13 (7): ACS9E2_02305 (TreC) [YDJ76242.1]; ACS9E2_21450 [YDJ75627.1]; ACS9E2_12135 [YDJ73920.1]; ACS9E2_14070 (AmyA) [YDJ74271.1]; ACS9E2_10695 [YDJ77811.1]; ACS9E2_00705 [YDJ75956.1]; ACS9E2_11110 (TreY) [YDJ77888.1]
GH18 (1): ACS9E2_08885 [YDJ77472.1]
GH18+CBM5+CBM5 (1): ACS9E2_07375 [YDJ77191.1]
GH19+CBM73 (1): ACS9E2_07385 [YDJ77193.1]
GH20 (1): ACS9E2_02325 [YDJ76245.1]
GH23 (6): ACS9E2_13290 (EmtA) [YDJ74128.1]; ACS9E2_03100 (SltY) [YDJ76388.1]; ACS9E2_18705 (MltC) [YDJ78066.1]; ACS9E2_04535 [YDJ76657.1]; ACS9E2_07380 (IagB) [YDJ77192.1]; ACS9E2_16655 (MltF) [YDJ74747.1]
GH23+CBM50+CBM50 (1): ACS9E2_04165 (MltD) [YDJ76588.1]
GH24 (7): ACS9E2_21205 (fragment) [YDJ75587.1]; ACS9E2_11870 [YDJ73870.1]; ACS9E2_12640 [YDJ74010.1]; ACS9E2_17110 [YDJ74823.1]; ACS9E2_19270 [YDJ75226.1]; ACS9E2_04440 [YDJ76639.1]; ACS9E2_03675 [YDJ76498.1]
GH31 (3): ACS9E2_00365 (YicI) [YDJ75890.1]; ACS9E2_07055 [YDJ77129.1]; ACS9E2_22205 [YDJ75757.1]
GH32 (2): ACS9E2_14845 [YDJ74410.1]; ACS9E2_11190 [YDJ77903.1]
GH36 (2): ACS9E2_19630 [YDJ75294.1]; ACS9E2_22080 [YDJ75732.1]
GH37 (2): ACS9E2_13270 [YDJ74124.1]; ACS9E2_21185 [YDJ75584.1]
GH38 (2): ACS9E2_06565 (MngB) [YDJ77042.1]; ACS9E2_02285 [YDJ76238.1]
GH43 (1): ACS9E2_03605 [YDJ76485.1]
GH43+CBM91 (1): ACS9E2_02405 [YDJ76259.1]
GH65 (1): ACS9E2_12100 [YDJ78000.1]
GH73 (2): ACS9E2_08450 (FlgJ) [YDJ77391.1]; ACS9E2_00710 [YDJ75957.1]
GH77 (1): ACS9E2_20980 (MalQ) [YDJ75546.1]
GH88 (1): ACS9E2_07955 [YDJ77300.1]
GH102 (1): ACS9E2_18025 (MltA) [YDJ74998.1]
GH103 (1): ACS9E2_17550 (MltB) [YDJ74905.1]
GH105 (1): ACS9E2_13725 (BglB) [YDJ78018.1]
GH127 (1): ACS9E2_00685 [YDJ75952.1]
GH130 (1): ACS9E2_21445 [YDJ75626.1]
GH154 (1): ACS9E2_07945 [YDJ77298.1]
GH186 (2): ACS9E2_10760 [YDJ77823.1]; ACS9E2_08295 (MdoG) [YDJ77361.1]
GHnc (4): ACS9E2_23010 [YDJ78124.1]; ACS9E2_08565 (YceG) [YDJ77413.1]; ACS9E2_00130 [YDJ75845.1]; ACS9E2_06215 (RlpA) [YDJ76982.1]
GT2 (12): ACS9E2_21280 (BcsA) [YDJ75600.1]; ACS9E2_14575 [YDJ74357.1]; ACS9E2_00555 [YDJ75927.1]; ACS9E2_14600 [YDJ74362.1]; ACS9E2_14695 (WcaE) [YDJ74381.1]; ACS9E2_00485 [YDJ75913.1]; ACS9E2_18815 (PgaC) [YDJ75141.1]; ACS9E2_21105 (ArnC) [YDJ78088.1]; ACS9E2_14585 (fragment) [YDJ74359.1]; ACS9E2_08300 (MdoH) [YDJ77362.1]; ACS9E2_14715 (WcaA) [YDJ74385.1]; ACS9E2_00505 [YDJ75917.1]
GT4 (5): ACS9E2_14670 (WcaI) [YDJ74376.1]; ACS9E2_14590 [YDJ74360.1]; ACS9E2_00520 [YDJ75920.1]; ACS9E2_00515 [YDJ75919.1]; ACS9E2_14640 (WcaL) [YDJ74370.1]
GT5 (1): ACS9E2_21020 (GlgA) [YDJ78086.1]
GT9 (3): ACS9E2_00530 (RfaC) [YDJ75922.1]; ACS9E2_00525 (RfaQ) [YDJ75921.1]; ACS9E2_00535 (RfaF) [YDJ75923.1]
GT19 (1): ACS9E2_04015 (LpxB) [YDJ76564.1]
GT20 (1): ACS9E2_13865 (OtsA) [YDJ74235.1]
GT26 (1): ACS9E2_21635 (WecG) [YDJ75654.1]
GT28 (1): ACS9E2_03505 (MurG) [YDJ76465.1]
GT30 (1): ACS9E2_00490 (WaaA) [YDJ75914.1]
GT35 (2): ACS9E2_20985 (MalP) [YDJ75547.1]; ACS9E2_21015 (GlgP) [YDJ75553.1]
GT51 (5): ACS9E2_20885 (MrcA) [YDJ75527.1]; ACS9E2_06530 (SdhB) [YDJ77035.1]; ACS9E2_03835 (MrcB) [YDJ76528.1]; ACS9E2_19950 (MtgA) [YDJ75353.1]; ACS9E2_16505 (PbpC) [YDJ74717.1]
GT56 (1): ACS9E2_21645 [YDJ75656.1]
GT83 (1): ACS9E2_21090 (ArnT) [YDJ75566.1]
GT84+GH189+GH94 (1): ACS9E2_22920 [YDJ78256.1]
GT119 (2): ACS9E2_03500 (FtsW) [YDJ76464.1]; ACS9E2_06220 (MrdB) [YDJ76983.1]
GT120 (1): ACS9E2_21640 (WzyE) [YDJ75655.1]
GTnc (1): ACS9E2_14705 (WcaC) [YDJ74383.1]
CE4 (1): ACS9E2_08010 (PuuE) [YDJ77960.1]
CE4+GH153 (1): ACS9E2_18810 (PgaB) [YDJ75140.1]
CE8 (1): ACS9E2_06745 [YDJ77071.1]
CE9 (2): ACS9E2_19605 (NagA) [YDJ75289.1]; ACS9E2_06370 (NagA) [YDJ77005.1]
CE11 (1): ACS9E2_03535 (LpxC) [YDJ76471.1]
CEnc (1): ACS9E2_09050 (ChbG) [YDJ77504.1]
AA10+CBM73 (1): ACS9E2_02330 (GbpA) [YDJ76246.1]
CBM34+GH13 (1): ACS9E2_04940 (MalZ) [YDJ76736.1]
CBM48+GH13 (4): ACS9E2_21035 (GlgB) [YDJ75556.1]; ACS9E2_11115 (TreZ) [YDJ77889.1]; ACS9E2_11105 (GlgX) [YDJ77887.1]; ACS9E2_21030 (GlgX) [YDJ75555.1]
CBM50 (4): ACS9E2_18290 (ActS) [YDJ75046.1]; ACS9E2_18965 (LysM) [YDJ75170.1]; ACS9E2_17785 (NlpD) [YDJ74950.1]; ACS9E2_13630 (MepM) [YDJ74190.1]